A KEGG organism pathway
Organism: Streptomyces californicus (Prokaryotes > Bacteria > Actinomycetota > Streptomyces)
Genes are placed on KEGG's reference pathway by orthology. The organism may not use every step.
Only part of this genome's gene assignments is listed here.

## Reactions
Squalene <=> Diploptene (R07322, EC 5.4.99.17). Catalysed by squalene-hopene/tetraprenyl-beta-curcumene cyclase: shc (I6J39_31405).
Squalene => Diplopterol. Squalene + H2O <=> Diplopterol (R07323, EC 4.2.1.129). Catalysed by squalene-hopene/tetraprenyl-beta-curcumene cyclase: shc.
trans,trans-Farnesyl diphosphate => (1E,4S,5E,7R)-Germacra-1(10),5-dien-11-ol. trans,trans-Farnesyl diphosphate + H2O <=> (1E,4S,5E,7R)-Germacra-1(10),5-dien-11-ol + Diphosphate (R07647, EC 4.2.3.22). Catalysed by germacradienol/geosmin synthase: I6J39_00730.
(1E,4S,5E,7R)-Germacra-1(10),5-dien-11-ol => Geosmin. (1E,4S,5E,7R)-Germacra-1(10),5-dien-11-ol + H2O <=> Geosmin + Acetone (R09487, EC 4.1.99.16). Catalysed by germacradienol/geosmin synthase: I6J39_00730.
trans,trans-Farnesyl diphosphate => (-)-Germacrene D. trans,trans-Farnesyl diphosphate <=> (-)-Germacrene D + Diphosphate (R07648, EC 4.2.3.75). Catalysed by germacradienol/geosmin synthase: I6J39_00730.
trans,trans-Farnesyl diphosphate => (+)-beta-Caryophyllene. trans,trans-Farnesyl diphosphate <=> (+)-beta-Caryophyllene + Diphosphate (R09889, EC 4.2.3.89). Catalysed by (+)-beta-caryophyllene/(+)-caryolan-1-ol synthase: I6J39_25390.
(+)-beta-Caryophyllene => (+)-Caryolan-1-ol. (+)-beta-Caryophyllene + H2O <=> (+)-Caryolan-1-ol (R09835, EC 4.2.1.138). Catalysed by (+)-beta-caryophyllene/(+)-caryolan-1-ol synthase: I6J39_25390.

This pathway is Sesquiterpenoid and triterpenoid biosynthesis - Streptomyces californicus.
KEGG pathway scal00909
Class: Metabolism > Metabolism of terpenoids and polyketides
